Organism: Methylophilales bacterium HTCC2181. Proteins placed by automatic annotation (unreviewed entries).

Sub-pathway: L-valine from pyruvate
Step 1 of 4: acetolactate synthase (EC 2.2.1.6). Genes: MB2181_05840 (A0P7R5), MB2181_05845 (A0P7R6)
  2 pyruvate + H(+) = (2S)-2-acetolactate + CO2 [RHEA:25249]
Step 2 of 4: ketol-acid reductoisomerase (NADP(+)) (EC 1.1.1.86); ketol-acid reductoisomerase [NAD(P)(+)] (EC 1.1.1.383). Genes: ilvC (MB2181_05850, A0P7R7)
  (2R)-2,3-dihydroxy-3-methylbutanoate + NADP(+) = (2S)-2-acetolactate + NADPH + H(+) [RHEA:22068]
  (2R,3R)-2,3-dihydroxy-3-methylpentanoate + NADP(+) = (S)-2-ethyl-2-hydroxy-3-oxobutanoate + NADPH + H(+) [RHEA:13493]
Step 3 of 4: dihydroxy-acid dehydratase (EC 4.2.1.9). Genes: ilvD (MB2181_06480, A0P843)
  (2R)-2,3-dihydroxy-3-methylbutanoate = 3-methyl-2-oxobutanoate + H2O [RHEA:24809]
  (2R,3R)-2,3-dihydroxy-3-methylpentanoate = (S)-3-methyl-2-oxopentanoate + H2O [RHEA:27694]
Step 4 of 4: branched-chain-amino-acid transaminase (EC 2.6.1.42). Genes: ilvE (MB2181_02495, A0P5U6)
  L-isoleucine + 2-oxoglutarate = (S)-3-methyl-2-oxopentanoate + L-glutamate [RHEA:24801]
  L-valine + 2-oxoglutarate = 3-methyl-2-oxobutanoate + L-glutamate [RHEA:24813]
  L-leucine + 2-oxoglutarate = 4-methyl-2-oxopentanoate + L-glutamate [RHEA:18321]

Pathway: L-valine biosynthesis (amino-acid biosynthesis) in Methylophilales bacterium HTCC2181.
